One subsystem of phaeogem Chordaria linearis, a genome-scale metabolic model of Chordaria linearis: 3 reactions and 9 genes.

1. ATP:ethanolamine O-phosphotransferase
   ethanolamine + ATP -> H+ + O-phosphoethanolamine + ADP  (cytosol)
   Genes: (C_linearis_contig11_1221_1) or (C_linearis_contig61_13443_1) or (C_linearis_contig57_12652_1) or (C_linearis_contig59_12853_1)

2. CTP:ethanolamine-phosphate cytidylyltransferase
   H+ + O-phosphoethanolamine + CTP -> CDP-ethanolamine + diphosphate  (cytosol)
   Genes: C_linearis_contig1_95_1

3. ethanolaminephosphotransferase
   a 1,2-diacyl-sn-glycerol + CDP-ethanolamine -> a phosphatidylethanolamine + CMP + H+  (cytosol)
   Genes: (C_linearis_contig43_10618_1) or (C_linearis_contig20_5107_1) or (C_linearis_contig43_10618_1 and C_linearis_contig20_5107_1) or (C_linearis_contig1_158_1) or (C_linearis_contig2_4739_1)

Subsystem: phosphatidylethanolamine biosynthesis II